MapMan bin: Vesicle trafficking > endocytic trafficking > ESCRT-mediated sorting > VPS4-VTA1 ESCRT-disassembly complex > regulatory component VTA1
Species: Eragrostis curvula
Database: MapMan bin assignment (PLAZA 5.0)
Identifier: 22.4.1.4.2
Parent bin: Vesicle trafficking > endocytic trafficking > ESCRT-mediated sorting > VPS4-VTA1 ESCRT-disassembly complex

Genes assigned to this bin (2):
- EJB05_45041
- EJB05_45046
